Lipoprotein biosynthesis (signal peptide cleavage) in Stenotrophobium rhamnosiphilum

Class: Protein modification. Proteins placed by automatic annotation (unreviewed entries).

Other members. Genes: lspA (CJD38_06100, A0A2T5MI30)
